AMP biosynthesis via de novo pathway in Aliidiomarina halalkaliphila

Class: Purine metabolism. Proteins placed by automatic annotation (unreviewed entries).

Sub-pathway: AMP from IMP
Step 1 of 2: adenylosuccinate synthase (EC 6.3.4.4). Genes: purA (FM042_08695, A0A552X1Y9)
  IMP + L-aspartate + GTP = N(6)-(1,2-dicarboxyethyl)-AMP + GDP + phosphate + 2 H(+) [RHEA:15753]
Step 2 of 2: adenylosuccinate lyase (EC 4.3.2.2). Genes: purB (FM042_02610, A0A552X412)
  N(6)-(1,2-dicarboxyethyl)-AMP = fumarate + AMP [RHEA:16853]
  (2S)-2-[5-amino-1-(5-phospho-beta-D-ribosyl)imidazole-4-carboxamido]succinate = 5-amino-1-(5-phospho-beta-D-ribosyl)imidazole-4-carboxamide + fumarate [RHEA:23920]
